N(7)-methylguanine-tRNA biosynthesis in Sneathiella chungangensis

Class: tRNA modification. Proteins placed by automatic annotation (unreviewed entries).

Member: tRNA (guanine(46)-N(7))-methyltransferase (EC 2.1.1.33). Genes: trmB (GQF03_16070, A0A845MMY1)
  guanosine(46) in tRNA + S-adenosyl-L-methionine = N(7)-methylguanosine(46) in tRNA + S-adenosyl-L-homocysteine [RHEA:42708]
